Pyruvate fermentation to lactate in Drosophila erecta

Class: Fermentation. Proteins placed by automatic annotation (unreviewed entries).

Sub-pathway: (S)-lactate from pyruvate
Step 1 of 1: L-lactate dehydrogenase (EC 1.1.1.27). Genes: Dere\GG14061 (Dere_GG14061, B3NGH0)
  (S)-lactate + NAD(+) = pyruvate + NADH + H(+) [RHEA:23444]
